# Nicotinate and nicotinamide metabolism - Paraburkholderia caffeinilytica
KEGG pathway pcaf00760
Organism: Paraburkholderia caffeinilytica (Prokaryotes > Bacteria > Betaproteobacteria > Paraburkholderia)
Derived from the reference map by orthology, which does not show that the pathway is active here.
Class: Metabolism > Metabolism of cofactors and vitamins

[Reactions]
Nicotinate => 6-Hydroxynicotinate. Nicotinate + H2O + 2 Ferricytochrome <=> 6-Hydroxynicotinate + 2 Ferrocytochrome + 2 H+ (R09473, EC 1.17.2.1). Catalysed by nicotinate dehydrogenase subunit A: DSC91_000568.
Maleic acid <=> Fumarate (R01087, EC 5.2.1.1). Catalysed by maleate isomerase: DSC91_000267, DSC91_001486, DSC91_002400.
L-Aspartate => Iminoaspartate. L-Aspartate + Oxygen <=> Iminoaspartate + Hydrogen peroxide (R00481, EC 1.4.3.16). Catalysed by L-aspartate oxidase: DSC91_004556.
L-Aspartate => Iminoaspartate. L-Aspartate + NAD+ <=> Iminoaspartate + NADH + H+ (R07410, EC 1.4.1.21). Catalysed by aspartate dehydrogenase: DSC91_003069.
L-Aspartate => Iminoaspartate. L-Aspartate + NADP+ <=> Iminoaspartate + NADPH + H+ (R07407, EC 1.4.1.21). Catalysed by aspartate dehydrogenase: DSC91_003069.
Deamino-NAD+ => NAD+. ATP + Deamino-NAD+ + Ammonia <=> AMP + Diphosphate + NAD+ (R00189, EC 6.3.1.5). Catalysed by NAD+ synthase: DSC91_001825.
Deamino-NAD+ => NAD+. ATP + Deamino-NAD+ + L-Glutamine + H2O <=> AMP + Diphosphate + NAD+ + L-Glutamate (R00257, EC 6.3.5.1). Catalysed by NAD+ synthase (glutamine-hydrolysing): DSC91_006229.
Succinate semialdehyde => Succinate. Succinate semialdehyde + NAD+ + H2O <=> Succinate + NADH + H+ (R00713, EC 1.2.1.16). Catalysed by succinate-semialdehyde dehydrogenase / glutarate-semialdehyde dehydrogenase: DSC91_000821, DSC91_002294, DSC91_002946, DSC91_003428, DSC91_004118, DSC91_006863, DSC91_007658.
Succinate semialdehyde => Succinate. Succinate semialdehyde + NADP+ + H2O <=> Succinate + NADPH + H+ (R00714, EC 1.2.1.16, 1.2.1.79). Catalysed by succinate-semialdehyde dehydrogenase / glutarate-semialdehyde dehydrogenase: DSC91_000821, DSC91_002294, DSC91_002946, DSC91_003428, DSC91_004118, DSC91_006863, DSC91_007658.
6-Hydroxynicotinate => 6-Oxo-1,4,5,6-tetrahydronicotinate. 6-Hydroxynicotinate + Reduced ferredoxin <=> 6-Oxo-1,4,5,6-tetrahydronicotinate + Oxidized ferredoxin (R03164, EC 1.3.7.1). Catalysed by 6-hydroxynicotinate reductase: DSC91_000560.
6-Oxo-1,4,5,6-tetrahydronicotinate => 2-Formylglutarate. 6-Oxo-1,4,5,6-tetrahydronicotinate + 2 H2O <=> 2-Formylglutarate + Ammonia (R07984, EC 3.5.2.18). Catalysed by enamidase: DSC91_000567.
Nicotinate D-ribonucleotide <=> Nicotinate. Nicotinate D-ribonucleotide + Diphosphate + ADP + Orthophosphate <=> Nicotinate + 5-Phospho-alpha-D-ribose 1-diphosphate + ATP + H2O + H+ (R01724, EC 6.3.4.21). Catalysed by nicotinate phosphoribosyltransferase: DSC91_004324.
Nicotinate D-ribonucleotide => Nicotinate D-ribonucleoside. Nicotinate D-ribonucleotide + H2O <=> Nicotinate D-ribonucleoside + Orthophosphate (R03346, EC 3.1.3.5). Catalysed by 5'-nucleotidase: DSC91_005810; 5'/3'-nucleotidase: DSC91_001321.
Nicotinamide => Nicotinate. Nicotinamide + H2O <=> Nicotinate + Ammonia (R01268, EC 3.5.1.19). Catalysed by nicotinamidase/pyrazinamidase: DSC91_002707.
NAD+ => NADP+. ATP + NAD+ <=> ADP + NADP+ (R00104, EC 2.7.1.23). Catalysed by NAD+ kinase: DSC91_005905.
NAD+ <=> NADP+. NADPH + NAD+ + H+ <=> NADP+ + NADH + H+ (R13176, EC 7.1.1.1). Catalysed by proton-translocating NAD(P)+ transhydrogenase subunit alpha: DSC91_000201, DSC91_000202, DSC91_005860; proton-translocating NAD(P)+ transhydrogenase subunit beta: DSC91_000200, DSC91_002054, DSC91_005861.
Nicotinamide D-ribonucleotide <=> Nicotinamide. Nicotinamide D-ribonucleotide + Diphosphate <=> Nicotinamide + 5-Phospho-alpha-D-ribose 1-diphosphate (R01271, EC 2.4.2.12). Catalysed by nicotinamide phosphoribosyltransferase: DSC91_001258.
Nicotinamide D-ribonucleotide => Nicotinamide-beta-riboside. Nicotinamide D-ribonucleotide + H2O <=> Nicotinamide-beta-riboside + Orthophosphate (R02323, EC 3.1.3.5). Catalysed by 5'-nucleotidase: DSC91_005810; 5'/3'-nucleotidase: DSC91_001321.

[Compounds on the reference map, across all species]
NAD+; NADP+; Pyruvate; Succinate; L-Aspartate; Glycerone phosphate; Fumarate; Nicotinamide; Propanoate; Succinate semialdehyde; Nicotinate; 4-Aminobutanoate; Nicotinamide D-ribonucleotide; Nicotine; Deamino-NAD+; 2,3-Dimethylmaleate; 6-Hydroxynicotinate; (S)-6-Hydroxynicotine; 2,5-Dihydroxypyridine; Nicotinate D-ribonucleotide; 6-Hydroxypseudooxynicotine; Maleic acid; Maleamate; Methylitaconate; 1-Methylnicotinamide; 2-Methyleneglutarate; (R)-6-Hydroxynicotine; 2,6-Dihydroxypyridine; Nicotinamide-beta-riboside; 2,3,6-Trihydroxypyridine; (2R,3S)-2,3-Dimethylmalate; Quinolinate; 6-Oxo-1,4,5,6-tetrahydronicotinate; Nicotinurate; Iminoaspartate; Nicotinate D-ribonucleoside; N1-Methyl-2-pyridone-5-carboxamide; N1-Methyl-4-pyridone-5-carboxamide; 1-Methylpyrrolinium; 2,6-Dihydroxynicotinate; 2,6-Dihydroxypseudooxynicotine; 4-Methylaminobutyrate; 2,6-Dihydroxy-N-methylmyosmine; Blue pigment; 2-Formylglutarate; (R)-Nicotine; (S)-2-(Hydroxymethyl)glutarate; N-Formylmaleamic acid; 4-Oxo-1-(3-pyridyl)-1-butanone; 3-Succinoylpyridine; 6-Hydroxy-3-succinoylpyridine; Pseudooxynicotine; 3,3'-Bipyridine-2,2',5,5',6,6'-hexol; 5-(N-Methyl-4,5-dihydro-1H-pyrrol-2-yl)pyridin-2-ol; N-Methylmyosmine

[Related pathways]
Citrate cycle (TCA cycle); Alanine, aspartate and glutamate metabolism; Tryptophan metabolism; Pyruvate metabolism; C5-Branched dibasic acid metabolism
